# Riboflavin metabolism - Clostridium caseinilyticum
KEGG pathway ccak00740
Organism: Clostridium caseinilyticum (Prokaryotes > Bacteria > Clostridia > Clostridium)
Derived from the reference map by orthology, which does not show that the pathway is active here.
Only part of this genome's gene assignments is listed here.
Class: Metabolism > Metabolism of cofactors and vitamins

## Reactions
2,5-Diamino-6-(5-phospho-D-ribosylamino)pyrimidin-4(3H)-one => 5-Amino-6-(5'-phosphoribosylamino)uracil. 2,5-Diamino-6-(5-phospho-D-ribosylamino)pyrimidin-4(3H)-one + H2O <=> 5-Amino-6-(5'-phosphoribosylamino)uracil + Ammonia (R03459, EC 3.5.4.26). Catalysed by diaminohydroxyphosphoribosylaminopyrimidine deaminase / 5-amino-6-(5-phosphoribosylamino)uracil reductase: ribD (ACFLKC_13015).
5-Amino-6-(5'-phosphoribosylamino)uracil => 5-Amino-6-(5'-phospho-D-ribitylamino)uracil. 5-Amino-6-(5'-phospho-D-ribitylamino)uracil + NADP+ <=> 5-Amino-6-(5'-phosphoribosylamino)uracil + NADPH + H+ (R03458, EC 1.1.1.193). Catalysed by diaminohydroxyphosphoribosylaminopyrimidine deaminase / 5-amino-6-(5-phosphoribosylamino)uracil reductase: ribD.
5-Amino-6-(1-D-ribitylamino)uracil + L-3,4-Dihydroxybutan-2-one 4-phosphate => 6,7-Dimethyl-8-(D-ribityl)lumazine. 5-Amino-6-(1-D-ribitylamino)uracil + L-3,4-Dihydroxybutan-2-one 4-phosphate <=> 6,7-Dimethyl-8-(D-ribityl)lumazine + 2 H2O + Orthophosphate (R04457, EC 2.5.1.78). Catalysed by 6,7-dimethyl-8-ribityllumazine synthase: ribE (ACFLKC_13000).
6,7-Dimethyl-8-(D-ribityl)lumazine => Riboflavin. 2 6,7-Dimethyl-8-(D-ribityl)lumazine <=> Riboflavin + 5-Amino-6-(1-D-ribitylamino)uracil (R00066, EC 2.5.1.9). Catalysed by riboflavin synthase: ribE (ACFLKC_13010).
Prenol => Dimethylallyl phosphate. Prenol + ATP <=> Dimethylallyl phosphate + ADP (R12897, EC 2.7.1.-). Catalysed by hydroxyethylthiazole kinase: thiM (ACFLKC_02095).
